Phenylalanine metabolism - Thermococcus eurythermalis
KEGG pathway teu00360
Organism: Thermococcus eurythermalis (Prokaryotes > Archaea > Methanobacteriota > Thermococcus)
The steps and any description are KEGG's general ones. This genome's genes are matched to them by orthology.
Class: Metabolism > Amino acid metabolism

Reactions:
- Phenylpyruvate <=> L-Phenylalanine. L-Phenylalanine + 2-Oxoglutarate <=> Phenylpyruvate + L-Glutamate (R00694, EC 2.6.1.1, 2.6.1.9). Catalysed by aspartate aminotransferase: TEU_00135; histidinol-phosphate aminotransferase: TEU_09250.
